Eif5
Organism: Mus musculus (translated from human by orthology)
Evidence: text mining, prediction, high-throughput screens or automatic expansion of pathway diagrams; not curated as such by hand
Identifier: P59325
Protein name: Eukaryotic translation initiation factor 5

Text-mined or predicted regulation:
- Csnk1e acts on Eif5 [NetworKIN; PMID 17570479]
- Myc (Myc proto-oncogene protein) induces transcription of Eif5 [TFactS, DoRothEA confidence D; PMID 11983916]
- Transcription factors without a cited paper, each regulates transcription of Eif5: Atf2, Hbp1, Hmgn3, Irf3, Mynn, Smad5, Thap1, Zfx [ReMap, DoRothEA confidence D]; Brca1 [ENCODE-proximal]; Cebpa, Ctcf, E2f4, Egr1, Esr1, Ets1, Foxa1, Gata2, Hnf4a, Mitf, Spi1, Stat1, Tfap2c, Tp53 [PAZAR, DoRothEA confidence D]; E2f1 [HOCOMOCO, PAZAR, DoRothEA confidence C]; Ep300 [ENCODE-distal]; Fos [ENCODE-proximal, JASPAR, PAZAR, DoRothEA confidence C]
- Phosphorylation at Ser227 by Csnk2a1 [PhosphoNetworks]
- Phosphorylation at Ser417 by Csnk2a1 [PhosphoNetworks]